# Lipid metabolism > fatty acid metabolism > acetyl-CoA carboxylation > polymeric acetyl-CoA carboxylase complex > BC-BCCP-BADC subcomplex

Organism: Solanum lycopersicum
Source: MapMan bin assignment (MapMan store resource 539)

Lipid metabolism > fatty acid metabolism > acetyl-CoA carboxylation > polymeric acetyl-CoA carboxylase complex > BC-BCCP-BADC subcomplex > biotin carboxylase subunit (BC) (1):
- LOC101267921 (biotin carboxylase 1, chloroplastic)

Lipid metabolism > fatty acid metabolism > acetyl-CoA carboxylation > polymeric acetyl-CoA carboxylase complex > BC-BCCP-BADC subcomplex > biotin carboxyl carrier subunit (BCCP) (2):
- BCCP1 (biotin carboxylase carrier protein)
- LOC101259549 (biotin carboxyl carrier protein of acetyl-CoA carboxylase 1, chloroplastic)

Lipid metabolism > fatty acid metabolism > acetyl-CoA carboxylation > polymeric acetyl-CoA carboxylase complex > BC-BCCP-BADC subcomplex > regulatory subunit (BADC) (2):
LOC101263617 LOC101265244

Identifier: 5.1.3.2.3
Parent bin: Lipid metabolism > fatty acid metabolism > acetyl-CoA carboxylation > polymeric acetyl-CoA carboxylase complex
Child terms with annotated genes: Lipid metabolism > fatty acid metabolism > acetyl-CoA carboxylation > polymeric acetyl-CoA carboxylase complex > BC-BCCP-BADC subcomplex > biotin carboxylase subunit (BC) (1); Lipid metabolism > fatty acid metabolism > acetyl-CoA carboxylation > polymeric acetyl-CoA carboxylase complex > BC-BCCP-BADC subcomplex > biotin carboxyl carrier subunit (BCCP) (2); Lipid metabolism > fatty acid metabolism > acetyl-CoA carboxylation > polymeric acetyl-CoA carboxylase complex > BC-BCCP-BADC subcomplex > regulatory subunit (BADC) (2)
